L-proline biosynthesis in Pseudooceanicola atlanticus

Class: Amino-acid biosynthesis. Proteins placed by automatic annotation (unreviewed entries).

Sub-pathway: L-glutamate 5-semialdehyde from L-glutamate
Step 1 of 2: glutamate 5-kinase (EC 2.7.2.11). Genes: proB (ATO9_18335, A0A0A0EBC1)
  L-glutamate + ATP = L-glutamyl 5-phosphate + ADP [RHEA:14877]
Step 2 of 2: glutamate-5-semialdehyde dehydrogenase (EC 1.2.1.41). Genes: proA (ATO9_18340, A0A0A0EA87)
  L-glutamate 5-semialdehyde + phosphate + NADP(+) = L-glutamyl 5-phosphate + NADPH + H(+) [RHEA:19541]

Sub-pathway: L-proline from L-glutamate 5-semialdehyde
Step 1 of 1: pyrroline-5-carboxylate reductase (EC 1.5.1.2). Genes: proC (ATO9_14025, A0A0A0ECS4)
  L-proline + NADP(+) = (S)-1-pyrroline-5-carboxylate + NADPH + 2 H(+) [RHEA:14109]
  L-proline + NAD(+) = (S)-1-pyrroline-5-carboxylate + NADH + 2 H(+) [RHEA:14105]
